MapMan bin: Polyamine metabolism > putrescine biosynthesis > cytosolic pathway > ornithine decarboxylase
Species: Triticum dicoccoides
Database: MapMan bin assignment (PLAZA 5.0)
Identifier: 8.1.2.1
Parent bin: Polyamine metabolism > putrescine biosynthesis > cytosolic pathway

Genes assigned to this bin (5):
- LOC119302717 (ornithine decarboxylase-like)
- LOC119305893 (ornithine decarboxylase-like)
- LOC119311396 (ornithine decarboxylase-like)
- LOC119328127 (ornithine decarboxylase-like)
- LOC119335617 (ornithine decarboxylase-like)
